A KEGG organism pathway
Organism: Cygnus atratus (black swan) (Eukaryotes > Animals > Birds > Anseriformes)
Projected from a reference pathway through KEGG orthologs, so not all of it need apply to this organism.

## Reactions
* L-Selenocysteine => L-Alanine + Hydrogen selenide. L-Selenocysteine + Reduced acceptor <=> Hydrogen selenide + L-Alanine + Acceptor (R03599, EC 4.4.1.16). Catalysed by selenocysteine lyase: SCLY (118246939).
* Hydrogen selenide => Selenophosphoric acid. ATP + Hydrogen selenide + H2O <=> AMP + Selenophosphoric acid + Orthophosphate (R03595, EC 2.7.9.3). Catalysed by selenide, water dikinase: SEPHS1 (118249501).
* O-Phosphoseryl-tRNA(Sec) + Selenophosphoric acid => L-Selenocysteinyl-tRNA(Sec). O-Phosphoseryl-tRNA(Sec) + Selenophosphoric acid + H2O <=> L-Selenocysteinyl-tRNA(Sec) + 2 Orthophosphate (R08224, EC 2.9.1.2). Catalysed by O-phospho-L-seryl-tRNASec:L-selenocysteinyl-tRNA synthase: SEPSECS (118248318).
* Selenate => Adenylyl selenate. ATP + Selenate <=> Diphosphate + Adenylyl selenate (R04929, EC 2.7.7.4). Catalysed by 3'-phosphoadenosine 5'-phosphosulfate synthase: PAPSS2 (118248935), PAPSS1 (118250614).
* Se-Methyl-L-selenocysteine => Methaneselenol. Se-Methyl-L-selenocysteine + H2O <=> Pyruvate + Ammonia + Methaneselenol (R09366, EC 4.4.1.1, 4.4.1.13). Catalysed by kynurenine---oxoglutarate transaminase / cysteine-S-conjugate beta-lyase / glutamine---phenylpyruvate transaminase: KYAT3 (118243318), KYAT1 (118252131); cystathionine gamma-lyase: CTH (118256974).
* Se-Methyl-L-selenocysteine => Methylselenopyruvate. Se-Methyl-L-selenocysteine + 4-Methylthio-2-oxobutanoic acid <=> Methylselenopyruvate + L-Methionine (R09373, EC 2.6.1.-). Catalysed by kynurenine---oxoglutarate transaminase / cysteine-S-conjugate beta-lyase / glutamine---phenylpyruvate transaminase: KYAT3, KYAT1.
* L-Selenocystathionine => Selenohomocysteine. L-Selenocystathionine + H2O <=> Selenohomocysteine + Ammonia + Pyruvate (R04941, EC 4.4.1.13). Catalysed by kynurenine---oxoglutarate transaminase / cysteine-S-conjugate beta-lyase / glutamine---phenylpyruvate transaminase: KYAT3, KYAT1.
* Selenohomocysteine => L-Selenomethionine. Selenohomocysteine + 5-Methyltetrahydropteroyltri-L-glutamate <=> L-Selenomethionine + Tetrahydropteroyltri-L-glutamate (R09365, EC 2.1.1.13). Catalysed by 5-methyltetrahydrofolate--homocysteine methyltransferase: MTR (118254428).
* L-Selenomethionine => Methaneselenol. L-Selenomethionine + H2O <=> Methaneselenol + Ammonia + 2-Oxobutanoate (R04770, EC 4.4.1.1). Catalysed by cystathionine gamma-lyase: CTH.
* L-Selenomethionine => Selenomethionyl-tRNA(Met). ATP + L-Selenomethionine + tRNA(Met) <=> AMP + Diphosphate + Selenomethionyl-tRNA(Met) (R04773, EC 6.1.1.10). Catalysed by methionyl-tRNA synthetase: MARS2 (118245280).
* Selenite => Hydrogen selenide. Hydrogen selenide + 3 NADP+ + 3 H2O <=> Selenite + 3 NADPH + 5 H+ (R03596, EC 1.8.1.9). Catalysed by thioredoxin reductase (NADPH): TXNRD3 (118248273), TXNRD2 (118252986), TXNRD1 (118256802).
* L-Seryl-tRNA(Sec) => O-Phosphoseryl-tRNA(Sec). L-Seryl-tRNA(Sec) + ATP <=> O-Phosphoseryl-tRNA(Sec) + ADP (R08223, EC 2.7.1.164). Catalysed by O-phosphoseryl-tRNA(Sec) kinase: PSTK (118248732).
* Methylselenic acid => Methaneselenol. 2 NADPH + 2 H+ + Methylselenic acid <=> 2 NADP+ + 2 H2O + Methaneselenol (R09372, EC 1.8.1.9). Catalysed by thioredoxin reductase (NADPH): TXNRD3, TXNRD2, TXNRD1.

The pathway described above: Selenocompound metabolism - Cygnus atratus (black swan)
KEGG pathway cata00450
Class: Metabolism > Metabolism of other amino acids
